Bacterial secretion system - Synechocystis sp. PCC 6803
KEGG pathway syn03070
Organism: Synechocystis sp. PCC 6803 (Prokaryotes > Bacteria > Cyanobacteriota > Synechocystis)
Derived from the reference map by orthology, which does not show that the pathway is active here.
Class: Environmental Information Processing > Membrane transport

Gram-negative bacteria secrete a wide range of proteins whose functions include biogenesis of organelles, such as pilli and flagella, nutrient acquisition, virulence, and efflux of drugs and other toxins. Six distinct secretion systems have been shown to mediate protein export through the inner and outer membranes of Gram-negative bacteria. These pathways are highly conserved throughout the Gram-negative bacterial species. In Gram-positive bacteria, secreted proteins are commonly translocated across the single membrane by the Sec pathway or the two-arginine (Tat) pathway.

Genes:
* hlyD (sll1181): HlyD family of secretion proteins [K11003]
* hlyB (sll1180): HlyB family [K11004]
* secD (slr0774): protein-export membrane protein; SecD [K03072]
* secF (slr0775): protein-export membrane protein; SecF [K03074]
* secE (ssl3335): secretory protein; SecE [K03073]
* ycf47 (ssr3307): hypothetical protein [K03075]
* secY (sll1814): preprotein translocase SecY subunit [K03076]
* slr1471: inner membrane protein [K03217]
* secA (sll0616): preprotein translocase SecA subunit [K03070; EC 7.4.2.8]
* ftsY (slr2102): cell division protein; FtsY [K03110]
* ffh (slr1531): signal recognition particle protein [K03106; EC 3.6.5.4]
* slr1046: hypothetical protein [K03116]
* ssl2823: hypothetical protein [K03116]
* ycf43 (sll0194): hypothetical protein [K03118]
